Cellular respiration > oxidative phosphorylation > NADH dehydrogenase complex > module Q (electron output)
Oryza alta, MapMan bin assignment (PLAZA 5.0)

Identifier: 2.4.1.2
Parent bin: Cellular respiration > oxidative phosphorylation > NADH dehydrogenase complex
Child terms with annotated genes: Cellular respiration > oxidative phosphorylation > NADH dehydrogenase complex > module Q (electron output) > component NQO6/PSST (2); Cellular respiration > oxidative phosphorylation > NADH dehydrogenase complex > module Q (electron output) > component NQO9/TYKY (2)

Cellular respiration > oxidative phosphorylation > NADH dehydrogenase complex > module Q (electron output) > component NQO6/PSST (2):
GWHGAZTO004770 GWHGAZTO084819

Cellular respiration > oxidative phosphorylation > NADH dehydrogenase complex > module Q (electron output) > component NQO9/TYKY (2):
GWHGAZTO026911, GWHGAZTO076806
